Organism: Wenzhouxiangella sediminis. Proteins placed by automatic annotation (unreviewed entries).

Member: lipid IVA 3-deoxy-D-manno-octulosonic acid transferase (EC 2.4.99.12). Genes: DZC52_02455 (A0A3E1KBW5)
  lipid IVA (E. coli) + CMP-3-deoxy-beta-D-manno-octulosonate = alpha-Kdo-(2->6)-lipid IVA (E. coli) + CMP + H(+) [RHEA:28066]
Member: 3-deoxy-D-manno-octulosonic acid kinase (EC 2.7.1.166). Genes: kdkA (DZC52_05330, A0A3E1KBL0)
  an alpha-Kdo-(2->6)-lipid IVA + ATP = a 4-O-phospho-alpha-Kdo-(2->6)-lipid IVA + ADP + H(+) [RHEA:74271]

Pathway: LPS core biosynthesis (bacterial outer membrane biogenesis) in Wenzhouxiangella sediminis.
